Organism: Chryseobacterium mucoviscidosis. Proteins placed by automatic annotation (unreviewed entries).

Sub-pathway: (S)-malate from isocitrate
Step 2 of 2: malate synthase (EC 2.3.3.9). Genes: B0E34_20530 (A0A202BRG1)
  glyoxylate + acetyl-CoA + H2O = (S)-malate + CoA + H(+) [RHEA:18181]

Pathway: glyoxylate cycle (carbohydrate metabolism) in Chryseobacterium mucoviscidosis.
